Organism: Pseudomonas reinekei. Proteins placed by automatic annotation (unreviewed entries).

Sub-pathway: thiamine phosphate from 4-amino-2-methyl-5-diphosphomethylpyrimidine and 4-methyl-5-(2-phosphoethyl)-thiazole
Step 1 of 1: thiamine phosphate synthase (EC 2.5.1.3). Genes: thiE (BVK86_25875, A0A1H0R319)
  4-methyl-5-(2-phosphooxyethyl)-thiazole + 4-amino-2-methyl-5-(diphosphooxymethyl)pyrimidine + H(+) = thiamine phosphate + diphosphate [RHEA:22328]
  2-[(2R,5Z)-2-carboxy-4-methylthiazol-5(2H)-ylidene]ethyl phosphate + 4-amino-2-methyl-5-(diphosphooxymethyl)pyrimidine + 2 H(+) = thiamine phosphate + CO2 + diphosphate [RHEA:47844]
  2-(2-carboxy-4-methylthiazol-5-yl)ethyl phosphate + 4-amino-2-methyl-5-(diphosphooxymethyl)pyrimidine + 2 H(+) = thiamine phosphate + CO2 + diphosphate [RHEA:47848]

Sub-pathway: thiamine diphosphate from thiamine phosphate
Step 1 of 1: thiamine-phosphate kinase (EC 2.7.4.16). Genes: thiL (BVK86_23230, A0A1H0QVL5)
  thiamine phosphate + ATP = thiamine diphosphate + ADP [RHEA:15913]

Not placed at a step:
Member: tRNA uracil 4-sulfurtransferase (EC 2.8.1.4). Genes: thiI (BVK86_15100, A0A1H0NIZ7)
  [ThiI sulfur-carrier protein]-S-sulfanyl-L-cysteine + a uridine in tRNA + 2 reduced [2Fe-2S]-[ferredoxin] + ATP + H(+) = [ThiI sulfur-carrier protein]-L-cysteine + a 4-thiouridine in tRNA + 2 oxidized [2Fe-2S]-[ferredoxin] + AMP + diphosphate [RHEA:24176]
  [ThiS sulfur-carrier protein]-C-terminal Gly-Gly-AMP + S-sulfanyl-L-cysteinyl-[cysteine desulfurase] + AH2 = [ThiS sulfur-carrier protein]-C-terminal-Gly-aminoethanethioate + L-cysteinyl-[cysteine desulfurase] + A + AMP + 2 H(+) [RHEA:43340]
Member: phosphomethylpyrimidine synthase (EC 4.1.99.17). Genes: thiC (BVK86_15845, A0A1H0N5R6)
  5-amino-1-(5-phospho-beta-D-ribosyl)imidazole + S-adenosyl-L-methionine = 4-amino-2-methyl-5-(phosphooxymethyl)pyrimidine + CO + 5'-deoxyadenosine + formate + L-methionine + 3 H(+) [RHEA:24840]
Member: thiazole synthase (EC 2.8.1.10). Genes: thiG (BVK86_10195, A0A1H0Q727)
  [ThiS sulfur-carrier protein]-C-terminal-Gly-aminoethanethioate + 2-iminoacetate + 1-deoxy-D-xylulose 5-phosphate = [ThiS sulfur-carrier protein]-C-terminal Gly-Gly + 2-[(2R,5Z)-2-carboxy-4-methylthiazol-5(2H)-ylidene]ethyl phosphate + 2 H2O + H(+) [RHEA:26297]
Other members. Genes: BVK86_25880 (A0A1H0R4G0), BVK86_21835 (A0A1H0RAX4)

Pathway: thiamine diphosphate biosynthesis (cofactor biosynthesis) in Pseudomonas reinekei.
